FAD biosynthesis in Desulfacinum infernum DSM 9756

Class: Cofactor biosynthesis. Proteins placed by automatic annotation (unreviewed entries).

Sub-pathway: FAD from FMN
Step 1 of 1: FAD synthase (EC 2.7.7.2); riboflavin kinase (EC 2.7.1.26). Genes: SAMN02745206_01574 (A0A1M4ZYD7)
  FMN + ATP + H(+) = FAD + diphosphate [RHEA:17237]
  riboflavin + ATP = FMN + ADP + H(+) [RHEA:14357]
